A KEGG organism pathway
Organism: Neodiprion fabricii (Eukaryotes > Animals > Insects > Hymenoptera)
Projected from a reference pathway through KEGG orthologs, so not all of it need apply to this organism.

[Reaction sequence 1]
1) D-Galactose <=> alpha-D-Galactose (R10619, EC 5.1.3.3). Catalysed by aldose 1-epimerase: 124178285, 124179360, 124184441.
2) alpha-D-Galactose => alpha-D-Galactose 1-phosphate. ATP + alpha-D-Galactose <=> ADP + alpha-D-Galactose 1-phosphate (R01092, EC 2.7.1.6). Catalysed by galactokinase: 124176284, 124187048.
3) alpha-D-Galactose 1-phosphate + UDP-glucose <=> UDP-alpha-D-galactose + D-Glucose 1-phosphate. UDP-glucose + alpha-D-Galactose 1-phosphate <=> D-Glucose 1-phosphate + UDP-alpha-D-galactose (R00955, EC 2.7.7.12). Catalysed by UDPglucose--hexose-1-phosphate uridylyltransferase: Galt (124187227).
4) UDP-alpha-D-galactose <=> UDP-glucose. UDP-glucose <=> UDP-alpha-D-galactose (R00291, EC 5.1.3.2). Catalysed by UDP-glucose 4-epimerase: Gale (124178526), 124186721.

[Further reactions]
  D-Galactose <=> Galactitol. D-Galactose + NADH + H+ <=> Galactitol + NAD+ (R01093, EC 1.1.1.21). Catalysed by aldehyde reductase: 124185501, 124185502, 124185503, 124185504, 124185505.
  D-Tagatose 6-phosphate <=> D-Tagatose 1,6-bisphosphate. D-Tagatose 6-phosphate + ATP <=> D-Tagatose 1,6-bisphosphate + ADP (R03236, EC 2.7.1.11). Catalysed by 6-phosphofructokinase 1: Pfk (124176398).
  D-Tagatose 6-phosphate <=> D-Tagatose 1,6-bisphosphate. CTP + D-Tagatose 6-phosphate <=> CDP + D-Tagatose 1,6-bisphosphate (R03237, EC 2.7.1.11). Catalysed by 6-phosphofructokinase 1: Pfk.
  D-Tagatose 6-phosphate <=> D-Tagatose 1,6-bisphosphate. UTP + D-Tagatose 6-phosphate <=> UDP + D-Tagatose 1,6-bisphosphate (R03238, EC 2.7.1.11). Catalysed by 6-phosphofructokinase 1: Pfk.
  D-Tagatose 6-phosphate <=> D-Tagatose 1,6-bisphosphate. ITP + D-Tagatose 6-phosphate <=> IDP + D-Tagatose 1,6-bisphosphate (R03239, EC 2.7.1.11). Catalysed by 6-phosphofructokinase 1: Pfk.
  D-Galactose <=> Galactitol. D-Galactose + NADPH + H+ <=> Galactitol + NADP+ (R01095, EC 1.1.1.21). Catalysed by aldehyde reductase: 124185501, 124185502, 124185503, 124185504, 124185505.
  Lactose => alpha-D-Glucose + D-Galactose. Lactose + H2O <=> alpha-D-Glucose + D-Galactose (R01678, EC 3.2.1.23). Catalysed by beta-galactosidase: 124181944.
  alpha-D-Glucose <=> alpha-D-Glucose 6-phosphate. ATP + alpha-D-Glucose <=> ADP + alpha-D-Glucose 6-phosphate (R01786, EC 2.7.1.1). Catalysed by hexokinase: 124180820, Hex-A (124184316).
  alpha-D-Glucose 6-phosphate <=> alpha-D-Glucose. alpha-D-Glucose 6-phosphate + H2O <=> alpha-D-Glucose + Orthophosphate (R01788, EC 3.1.3.9). Catalysed by glucose-6-phosphatase: 124179882.
  Sucrose => D-Glucose + D-Fructose. Sucrose + H2O <=> D-Fructose + D-Glucose (R00801, EC 3.2.1.20). Catalysed by alpha-glucosidase: 124175412, 124175413, 124175673, 124175688, 124176472, 124176473, 124177259, Hbg3 (124177260), 124177261, 124177263, 124177264, 124179942; lysosomal alpha-glucosidase: 124186182, 124186184.
  D-Glucose 1-phosphate <=> UDP-glucose. UTP + D-Glucose 1-phosphate <=> Diphosphate + UDP-glucose (R00289, EC 2.7.7.9). Catalysed by UTP--glucose-1-phosphate uridylyltransferase: UGP (124181558).
  D-Glucose 1-phosphate <=> alpha-D-Glucose 6-phosphate (R00959, EC 5.4.2.2). Catalysed by phosphoglucomutase: Pgm1 (124187775); phosphoglucomutase / phosphopentomutase: Pgm2a (124178785).

The pathway described above: Galactose metabolism - Neodiprion fabricii
KEGG pathway nfb00052
Class: Metabolism > Carbohydrate metabolism

[Modules complete in this genome]
  Galactose degradation, Leloir pathway, galactose => alpha-D-glucose-1P (M00632)
  UDP-Gal biosynthesis, Gal => UDP-Gal (M00554)
